One subsystem of EMBL GEMs Lentimicrobium saccharophilum TBC1, a genome-scale metabolic model of Lentimicrobium saccharophilum TBC1: 4 reactions and 2 genes.
The model file names no subsystems; reactions are grouped by the subsystem or pathway that their identifiers have in BiGG, VMH, KEGG or MetaCyc, so a group may be only a fragment of its pathway.

1. Acyl Carrier Protein Synthase, EC 3.6.1.-
   CoA + H2O -> 2 H+ + Pantetheine 4'-phosphate + Adenosine 3',5'-bisphosphate  (cytosol)
   Genes: WP_062043877.1

2. Hydroxymethylpyrimidine kinase (GTP)
   4-Amino-5-hydroxymethyl-2-methylpyrimidine + GTP -> 4-Amino-2-methyl-5-phosphomethylpyrimidine + GDP + H+  (cytosol)

3. 5,10-methylenetetrahydrofolate reductase (FADH2), EC 1.7.99.5
   FADH2 + H+ + 5,10-Methylenetetrahydrofolate -> 5-Methyltetrahydrofolate + FAD  (cytosol)

4. Phosphopantothenate-cysteine ligase, EC 6.3.2.5
   D-4'-Phosphopantothenate + CTP + L-Cysteine -> N-((R)-4-Phosphopantothenoyl)-L-cysteine + CDP + H+ + Phosphate  (cytosol)
   Genes: WP_082189634.1

Subsystem: Vitamins and Cofactor Biosynthesis